Organism: Homo sapiens

Components:
IST1 (IST1 homolog, UniProt P53990)
VPS9D1 (VPS9 domain-containing protein 1, UniProt Q9Y2B5)

hu.MAP: huMAP3_02537.1
Evidence: machine learning method evidence used in automatic assertion (ECO:0008004)

Complex: Predicted complex IST1-VPS9D1
Complex Portal accession: CPX-16473